Protein lipoylation via endogenous pathway in Botrytis fragariae

Class: Protein modification. Proteins placed by automatic annotation (unreviewed entries).

Sub-pathway: protein N(6)-(lipoyl)lysine from octanoyl-[acyl-carrier-protein]
Step 2 of 2: lipoyl synthase (EC 2.8.1.8). Genes: Bfra_007467 (A0A8H6AJ80)
  [[Fe-S] cluster scaffold protein carrying a second [4Fe-4S](2+) cluster] + N(6)-octanoyl-L-lysyl-[protein] + 2 oxidized [2Fe-2S]-[ferredoxin] + 2 S-adenosyl-L-methionine + 4 H(+) = [[Fe-S] cluster scaffold protein] + N(6)-[(R)-dihydrolipoyl]-L-lysyl-[protein] + 4 Fe(3+) + 2 hydrogen sulfide + 2 5'-deoxyadenosine + 2 L-methionine + 2 reduced [2Fe-2S]-[ferredoxin] [RHEA:16585]

Not placed at a step:
Other members. Genes: Bfra_007089 (A0A8H6AI37)
